Organism: Neomonachus schauinslandi. Proteins placed by automatic annotation (unreviewed entries).

Sub-pathway: phosphatidylglycerol from CDP-diacylglycerol
Step 1 of 2: CDP-diacylglycerol--glycerol-3-phosphate 1-phosphatidyltransferase (EC 2.7.8.5). Genes: PGS1 (A0A2Y9GC47)
  a CDP-1,2-diacyl-sn-glycerol + sn-glycerol 3-phosphate = a 1,2-diacyl-sn-glycero-3-phospho-(1'-sn-glycero-3'-phosphate) + CMP + H(+) [RHEA:12593]

Pathway: phosphatidylglycerol biosynthesis (phospholipid metabolism) in Neomonachus schauinslandi.
